Glutathione biosynthesis in Rodentibacter trehalosifermentans

Class: Sulfur metabolism. Proteins placed by automatic annotation (unreviewed entries).

Sub-pathway: glutathione from L-cysteine and L-glutamate
Step 1 of 2: glutamate--cysteine ligase (EC 6.3.2.2); glutathione synthase (EC 6.3.2.3). Genes: gshAB (BKK52_05350, A0A1V3J169)
  L-cysteine + L-glutamate + ATP = gamma-L-glutamyl-L-cysteine + ADP + phosphate + H(+) [RHEA:13285]
  gamma-L-glutamyl-L-cysteine + glycine + ATP = glutathione + ADP + phosphate + H(+) [RHEA:13557]
